Wybutosine-tRNA(Phe) biosynthesis in Aspergillus homomorphus CBS 101889

Class: tRNA modification. Proteins placed by automatic annotation (unreviewed entries).

Member: tRNA 4-demethylwyosine synthase (AdoMet-dependent) (EC 4.1.3.44). Genes: BO97DRAFT_389361 (A0A395HZR1)
  N(1)-methylguanosine(37) in tRNA(Phe) + pyruvate + S-adenosyl-L-methionine = 4-demethylwyosine(37) in tRNA(Phe) + 5'-deoxyadenosine + L-methionine + CO2 + H2O [RHEA:36347]
Member: tRNA(Phe) (4-demethylwyosine(37)-C(7)) aminocarboxypropyltransferase (EC 2.5.1.114). Genes: BO97DRAFT_17052 (A0A395I1R2)
  4-demethylwyosine(37) in tRNA(Phe) + S-adenosyl-L-methionine = 4-demethyl-7-[(3S)-3-amino-3-carboxypropyl]wyosine(37) in tRNA(Phe) + S-methyl-5'-thioadenosine + H(+) [RHEA:36355]
Member: tRNA(Phe) [7-(3-amino-3-carboxypropyl)wyosine(37)-O]-methyltransferase (EC 2.1.1.290); tRNA(Phe) {7-[3-amino-3-(methoxycarbonyl)propyl]wyosine(37)-N}-methoxycarbonyltransferase (EC 2.3.1.231). Genes: BO97DRAFT_476793 (A0A395I1F6)
  7-[(3S)-3-amino-3-carboxypropyl]wyosine(37) in tRNA(Phe) + S-adenosyl-L-methionine = 7-[(3S)-(3-amino-3-methoxycarbonyl)propyl]wyosine(37) in tRNA(Phe) + S-adenosyl-L-homocysteine [RHEA:36903]
  7-[(3S)-(3-amino-3-methoxycarbonyl)propyl]wyosine(37) in tRNA(Phe) + S-adenosyl-L-methionine + CO2 = wybutosine(37) in tRNA(Phe) + S-adenosyl-L-homocysteine + 2 H(+) [RHEA:37119]
